A KEGG organism pathway
Organism: Pseudomonas trivialis (Prokaryotes > Bacteria > other Gammaproteobacteria > Pseudomonas)
Genes are placed on KEGG's reference pathway by orthology. The organism may not use every step.

Reaction sequence 1
Step 1: Hydroxyproline <=> cis-4-Hydroxy-D-proline (R03296, EC 5.1.1.8). Catalysed by 4-hydroxyproline epimerase: AA957_28680.
Step 2: cis-4-Hydroxy-D-proline => 1-Pyrroline-4-hydroxy-2-carboxylate. cis-4-Hydroxy-D-proline + Acceptor <=> 1-Pyrroline-4-hydroxy-2-carboxylate + Reduced acceptor (R11428, EC 1.5.99.-). Catalysed by D-hydroxyproline dehydrogenase: AA957_28665.
Step 3: 1-Pyrroline-4-hydroxy-2-carboxylate => 2,5-Dioxopentanoate. 1-Pyrroline-4-hydroxy-2-carboxylate + H2O <=> 2,5-Dioxopentanoate + Ammonia (R02280, EC 3.5.4.22). Catalysed by 1-pyrroline-4-hydroxy-2-carboxylate deaminase: AA957_28675.
Step 4: 2,5-Dioxopentanoate => 2-Oxoglutarate. 2,5-Dioxopentanoate + NADP+ + H2O <=> 2-Oxoglutarate + NADPH + H+ (R00264, EC 1.2.1.26). Catalysed by 2,5-dioxopentanoate dehydrogenase: AA957_28670, AA957_02980.

Reaction sequence 2
Step 1: D-Arginine => 5-Guanidino-2-oxopentanoate. D-Arginine + Acceptor + H2O <=> 5-Guanidino-2-oxopentanoate + Ammonia + Reduced acceptor (R11018, EC 1.4.99.6). Catalysed by D-arginine dehydrogenase: AA957_03150.
Step 2: 5-Guanidino-2-oxopentanoate => L-Arginine. 5-Guanidino-2-oxopentanoate + NADH + H+ + Ammonia <=> L-Arginine + NAD+ + H2O (R11031, EC 1.4.1.25). Catalysed by L-arginine dehydrogenase: AA957_03145. Alternatively: 5-Guanidino-2-oxopentanoate + NADPH + H+ + Ammonia <=> L-Arginine + NADP+ + H2O (R11032, EC 1.4.1.25). Catalysed by L-arginine dehydrogenase: AA957_03145.

Further reactions
L-Arginine <=> D-Arginine (R00567, EC 5.1.1.10). Catalysed by amino-acid racemase: AA957_29160; amino-acid racemase: AA957_16550.
L-Alanine <=> D-Alanine (R00401, EC 5.1.1.1). Catalysed by alanine racemase: alr (AA957_15290).
D-Alanine => D-Alanyl-D-alanine. ATP + 2 D-Alanine <=> ADP + Orthophosphate + D-Alanyl-D-alanine (R01150, EC 6.3.2.4). Catalysed by D-alanine-D-alanine ligase: AA957_09255, AA957_10510.
L-Glutamine <=> D-Glutamine (R00579, EC 5.1.1.10). Catalysed by amino-acid racemase: AA957_29160; amino-acid racemase: AA957_16550.
D-Glutamine => D-Glutamate. D-Glutamine + H2O <=> D-Glutamate + Ammonia (R01579, EC 3.5.1.2, 3.5.1.38). Catalysed by glutaminase: AA957_26320; glutamin-(asparagin-)ase: AA957_24170.
D-Glutamate => UDP-N-acetylmuramoyl-L-alanyl-D-glutamate. ATP + UDP-N-acetylmuramoyl-L-alanine + D-Glutamate <=> ADP + Orthophosphate + UDP-N-acetylmuramoyl-L-alanyl-D-glutamate (R02783, EC 6.3.2.9). Catalysed by UDP-N-acetylmuramoylalanine--D-glutamate ligase: murD (AA957_09275).
L-Glutamate <=> D-Glutamate (R00260, EC 5.1.1.3). Catalysed by glutamate racemase: AA957_10320.
L-Serine <=> D-Serine (R00589, EC 5.1.1.10). Catalysed by amino-acid racemase: AA957_29160; amino-acid racemase: AA957_16550.
D-Serine <=> Pyruvate. D-Serine <=> Pyruvate + Ammonia (R00221, EC 4.3.1.18). Catalysed by D-serine dehydratase: AA957_27250.
L-Ornithine <=> D-Ornithine (R00672, EC 5.1.1.10). Catalysed by amino-acid racemase: AA957_29160; amino-acid racemase: AA957_16550.
D-Phenylalanine => Phenylpyruvate. D-Phenylalanine + H2O + Quinone <=> Phenylpyruvate + Ammonia + Hydroquinone (R01374, EC 1.4.5.1). Catalysed by D-amino-acid dehydrogenase: AA957_15280, AA957_16395.
L-Cysteine <=> D-Cysteine (R00903, EC 5.1.1.10). Catalysed by amino-acid racemase: AA957_29160; amino-acid racemase: AA957_16550.
D-Cysteine => Pyruvate. D-Cysteine + H2O <=> Hydrogen sulfide + Ammonia + Pyruvate (R01874, EC 4.4.1.15). Catalysed by D-cysteine desulfhydrase: AA957_13230.
LL-2,6-Diaminoheptanedioate <=> meso-2,6-Diaminoheptanedioate (R02735, EC 5.1.1.7). Catalysed by diaminopimelate epimerase: AA957_15390, AA957_04330.
meso-2,6-Diaminoheptanedioate => L-Lysine. meso-2,6-Diaminoheptanedioate <=> L-Lysine + CO2 (R00451, EC 4.1.1.20). Catalysed by diaminopimelate decarboxylase: AA957_00620, AA957_15395.
L-Lysine <=> D-Lysine (R00460, EC 5.1.1.10). Catalysed by amino-acid racemase: AA957_29160; amino-acid racemase: AA957_16550.

The pathway described above: D-Amino acid metabolism - Pseudomonas trivialis
KEGG pathway ptv00470
Class: Metabolism > Metabolism of other amino acids

Modules complete in this genome
D-Arginine racemization, D-arginine => L-arginine (M00947)
Hydroxyproline degradation, trans-4-hydroxy-L-proline => 2-oxoglutarate (M00948)
